L-threonine degradation via propanoate pathway in Heliophilum fasciatum

Class: Amino-acid degradation. Proteins placed by automatic annotation (unreviewed entries).

Sub-pathway: propanoate from L-threonine
Step 1 of 4: threonine ammonia-lyase (EC 4.3.1.19). Genes: EDD73_104110 (A0A4R2RZA1)
  L-threonine = 2-oxobutanoate + NH4(+) [RHEA:22108]
